9646 (GEMsforTrophicLevels): Drug metabolism (part 3 of 3)
Organism: Ailuropoda melanoleuca
554 reactions and 41 genes.

- ATP [cytosol] + H2O [cytosol] + ibuprofen-S [cytosol] => ADP [cytosol] + H+ [cytosol] + Pi [cytosol] + ibuprofen-S [extracellular]. biliary excretion of ibuprofen from hepatocytes, no gene assigned. PMID 20032540.
- ibuprofen-S [extracellular] <=> ibuprofen-S [cytosol]. passive diffusion of ibuprofen_S, no gene assigned. PMID 20726987.
- ibuprofen-S [cytosol] <=> ibuprofen-S [endoplasmic reticulum]. IBUP Sitr, no gene assigned.
- UDP-glucuronate + ibuprofen-S => UDP + ibuprofen acyl glucuronide in the endoplasmic reticulum. glucuronidation of ibuprofen in hepatocytes (EC 2.4.1.17), encoded by LOC100481084. PMID 21862693, 11154740, 10836148, 20926620.
- ibuprofen acyl glucuronide [endoplasmic reticulum] <=> ibuprofen acyl glucuronide [cytosol]. IBUPGLUCitr, no gene assigned.
- ibuprofen acyl glucuronide [extracellular] <=> ibuprofen acyl glucuronide [cytosol]. uptake of ibuprofen acyl glucuronide into hepatocytes, no gene assigned.
- ATP [cytosol] + H2O [cytosol] + ibuprofen acyl glucuronide [cytosol] => ADP [cytosol] + H+ [cytosol] + Pi [cytosol] + ibuprofen acyl glucuronide [extracellular]. release of iboprofen acyl glucuronides into the portal blood, no gene assigned. PMID 19889793.
- H+ + NADPH + O2 + ibuprofen-S => H2O + NADP+ + 1-hydroxy S-ibuprofen in the endoplasmic reticulum. oxidation of S-ibuprofen to 1-hydroxy ibuprofen (EC 1.14.13.-), encoded by LOC100471407. PMID 12296989.
- UDP-glucuronate + 1-hydroxy S-ibuprofen => UDP + 1-hydroxy S-ibuprofen-glucuronide in the endoplasmic reticulum. glucuronidation of 1-hydroxy ibuprofen (EC 2.4.1.17), encoded by LOC100481084. PMID 9515184.
- 1-hydroxy S-ibuprofen-glucuronide [endoplasmic reticulum] <=> 1-hydroxy S-ibuprofen-glucuronide [cytosol]. 1HIBUPGLUitr, no gene assigned.
- 1-hydroxy S-ibuprofen-glucuronide [cytosol] <=> 1-hydroxy S-ibuprofen-glucuronide [extracellular]. release of 1-hydroxy S-ibuprofen-glucuronide into hepatic vein, no gene assigned. PMID 9515184.
- 1-hydroxy S-ibuprofen [endoplasmic reticulum] <=> 1-hydroxy S-ibuprofen [cytosol]. 1HIBUP Sitr, no gene assigned.
- 1-hydroxy S-ibuprofen [cytosol] <=> 1-hydroxy S-ibuprofen [extracellular]. release of 1-hydroxy-ibuprofen into hepatic vein, no gene assigned. PMID 9515184.
- H+ + NADPH + O2 + ibuprofen-S => H2O + NADP+ + 2-hydroxy-S-ibuprofen in the endoplasmic reticulum. oxidation of S-ibuprofen to 2-hydroxy-ibuprofen in heaptocytes (EC 1.14.13.-, 1.14.14.1), encoded by ENSAMEG00000004376 or LOC100471407 or ENSAMEG00000026870. PMID 9296349, 12296989, 18787056.
- UDP-glucuronate + 2-hydroxy-S-ibuprofen => UDP + 2-hydroxy S-ibuprofen-glucuronide in the endoplasmic reticulum. glucuronidation of S-2-hydroxy ibuprofen (EC 2.4.1.17), encoded by LOC100481084. PMID 9515184.
- 2-hydroxy S-ibuprofen-glucuronide [endoplasmic reticulum] <=> 2-hydroxy S-ibuprofen-glucuronide [cytosol]. 2HIBUPGLUC Sitr, no gene assigned.
- 2-hydroxy S-ibuprofen-glucuronide [cytosol] <=> 2-hydroxy S-ibuprofen-glucuronide [extracellular]. release of 2-hydroxy S-ibuprofen-glucuronide into hepatic vein, no gene assigned. PMID 9515184.
- 2-hydroxy-S-ibuprofen [endoplasmic reticulum] <=> 2-hydroxy-S-ibuprofen [cytosol]. 2HIBUP Sitr, no gene assigned.
- 2-hydroxy-S-ibuprofen [cytosol] <=> 2-hydroxy-S-ibuprofen [extracellular]. release of S-2-hydroxy-ibuprofen into hepatic vein, no gene assigned. PMID 9515184.
- H+ + NADPH + O2 + ibuprofen-S => H2O + NADP+ + 3-hydroxy S-ibuprofen in the endoplasmic reticulum. oxidation of S-ibuprofen to 3-hydroxy-ibuprofen in heaptocytes (EC 1.14.13.-, 1.14.14.1), encoded by ENSAMEG00000004376 or LOC100471407 or ENSAMEG00000026870. PMID 9296349, 18787056.
- UDP-glucuronate + 3-hydroxy S-ibuprofen => UDP + 3-hydroxy S-ibuprofen-glucuronide in the endoplasmic reticulum. glucuronidation of S-3-hydroxy ibuprofen (EC 2.4.1.17), encoded by LOC100481084. PMID 9515184.
- 3-hydroxy S-ibuprofen-glucuronide [endoplasmic reticulum] <=> 3-hydroxy S-ibuprofen-glucuronide [cytosol]. 3HIBUPGLUC Sitr, no gene assigned.
- 3-hydroxy S-ibuprofen-glucuronide [cytosol] <=> 3-hydroxy S-ibuprofen-glucuronide [extracellular]. release of 3-hydroxy S-ibuprofen-glucuronide into hepatic vein, no gene assigned. PMID 9515184.
- 3-hydroxy S-ibuprofen [endoplasmic reticulum] <=> 3-hydroxy S-ibuprofen [cytosol]. 3HIBUP Sitr, no gene assigned.
- 3-hydroxy S-ibuprofen [cytosol] <=> 3-hydroxy S-ibuprofen [extracellular]. release of S-3-hydroxy-ibuprofen into hepatic vein, no gene assigned. PMID 9515184.
- O2 + 3-hydroxy S-ibuprofen => H+ + H2O + S-carboxy ibuprofen in the cytosol. oxidation of S-3-hydroxy ibuprofen to S-carboxy ibuprofen (EC 1.14.13.-), encoded by LOC100471407. PMID 9515184, 12296989, 9296349.
- S-carboxy ibuprofen [cytosol] <=> S-carboxy ibuprofen [extracellular]. release of S-carboxy ibuprofen into hepatic vein, no gene assigned. PMID 9515184.
- S-carboxy ibuprofen [cytosol] <=> S-carboxy ibuprofen [endoplasmic reticulum]. CARIBUP Sitr, no gene assigned.
- UDP-glucuronate + S-carboxy ibuprofen => UDP + S-carboxy ibuprofen glucuronide in the endoplasmic reticulum. glucuronidation of S-carboxy ibuprofen (EC 2.4.1.17), encoded by LOC100481084. PMID 9515184.
- S-carboxy ibuprofen glucuronide [cytosol] <=> S-carboxy ibuprofen glucuronide [endoplasmic reticulum]. CARIBUPGLU Sitr, no gene assigned.
- H2O + ibuprofen-CoA-S form => CoA + H+ + ibuprofen-S in the cytosol. hydrolysis of ibuprofen-CoA in hepatocytes (EC 3.1.2.2, 3.1.2.27, 3.1.2.-), encoded by ACOT11 or ENSAMEG00000012572 or LOC100478713 or ACOT4. PMID 9299485.
- taurine + ibuprofen-CoA-S form => CoA + H+ + taurine conjugate of S-ibuprofen in the cytosol. taurine conjugation of S-ibuprofen, no gene assigned.
- taurine conjugate of S-ibuprofen [cytosol] <=> taurine conjugate of S-ibuprofen [extracellular]. release of taurine conjugate of S-ibuprofen into hepatic vein, no gene assigned. PMID 9515184.
- Losartan-N1-glucuronide [cytosol] <=> Losartan-N1-glucuronide [extracellular]. efflux of Losartan-N1-glucuronide into hepatic vein, no gene assigned. PMID 9918907, 16029066, 9518174, 1352222.
- Losartan-M1 [cytosol] <=> Losartan-M1 [extracellular]. efflux of Losartan-M1 into hepatic vein, no gene assigned. PMID 9918907, 16029066, 9518174, 1352222.
- Losartan-M2 [cytosol] <=> Losartan-M2 [extracellular]. efflux of Losartan-M2 into hepatic vein, no gene assigned. PMID 9918907, 16029066, 9518174, 1352222.
- Losartan-M4 (glucuronide derivative) [cytosol] <=> Losartan-M4 (glucuronide derivative) [extracellular]. efflux of Losartan-M4 (glucuronide derivative) into hepatic vein, no gene assigned. PMID 9918907, 16029066, 9518174, 1352222.
- Losartan-M5 [cytosol] <=> Losartan-M5 [extracellular]. efflux of Losartan-M5 into hepatic vein, no gene assigned. PMID 9918907, 16029066, 9518174, 1352222.
- lovastatin lactone form [extracellular] <=> lovastatin lactone form [cytosol]. uptake of lovastatin by enterocytes, no gene assigned. PMID 16714062.
- H2O + lovastatin lactone form => H+ + lovastatin-hydroxyacid form in the cytosol. conversion of pro-durg lovastatin to active hydroxyacid form in hepatocytes (EC 3.1.1.2), encoded by PON3. PMID 9929499, 15772423, 1929403.
- ATP + lovastatin-hydroxyacid form => AMP + PPi + lovastatin lactone form in the cytosol. reconversion of open acid form to lactone form of lovastatin, no gene assigned. PMID 11560866, 7905377, 11950779.
- lovastatin lactone form [cytosol] <=> lovastatin lactone form [endoplasmic reticulum]. LVSTitr, no gene assigned.
- H+ + NADPH + O2 + lovastatin lactone form => H2O + NADP+ + 3''-hydroxy-lovastatin lactone form in the endoplasmic reticulum. oxidation of lovastatin to 3-hydroxy-lovastatin in hepatocytes (EC 1.14.13.-, 1.14.14.1), encoded by ENSAMEG00000004376 or ENSAMEG00000026870. PMID 1929403, 15998357, 11029845.
- 3''-hydroxy-lovastatin lactone form [endoplasmic reticulum] <=> 3''-hydroxy-lovastatin lactone form [cytosol]. 3HLVSTitr, no gene assigned.
- H2O + 3''-hydroxy-lovastatin lactone form => H+ + 3''-hydroxy-lovastatin acid form in the cytosol. conversion of 3-hydroxy-lovastatin lactone to acid form (EC 3.1.1.2), encoded by PON3. PMID 1929403.
- ATP [cytosol] + H2O [cytosol] + 3''-hydroxy-lovastatin acid form [cytosol] => ADP [cytosol] + H+ [cytosol] + Pi [cytosol] + 3''-hydroxy-lovastatin acid form [extracellular]. release of 3-hydroxy-lovastatin acid form into bile, no gene assigned. PMID 1929403.
- H+ + NADPH + O2 + lovastatin lactone form => H2O + NADP+ + 6'-beta-hydroxy-lovastatin lactone form in the endoplasmic reticulum. oxidation of lovastatin to 6-beta-hydroxy-lovastatin in hepatocytes (EC 1.14.13.-, 1.14.14.1), encoded by ENSAMEG00000004376 or ENSAMEG00000026870. PMID 1929403, 15998357, 11029845.
- H+ + NADPH + O2 + lovastatin lactone form => 2 H2O + NADP+ + 6'-exomethylene-lovastatin lactone form in the endoplasmic reticulum. oxidation of lovastatin to 6-exomethylene-lovastatin in hepatocytes (EC 1.14.13.-, 1.14.14.1), encoded by ENSAMEG00000004376 or ENSAMEG00000026870. PMID 1929403, 15998357, 11029845.
- lovastatin-hydroxyacid form [cytosol] <=> lovastatin-hydroxyacid form [endoplasmic reticulum]. LVSTACIDitr, no gene assigned.
- H+ + NADPH + O2 + lovastatin-hydroxyacid form => H2O + NADP+ + 6'-beta-hydroxy-lovastatin-acid form in the endoplasmic reticulum. hydroxylation of lovastatin-hydroxyacid form to 6-beta-hydroxy-lovastatin-acid form (EC 1.14.13.-, 1.14.14.1), encoded by ENSAMEG00000004376 or ENSAMEG00000026870. PMID 15998357.
- H+ + NADPH + O2 + lovastatin-hydroxyacid form => 2 H2O + NADP+ + 6'-exomethylene-lovastatin-acid form in the endoplasmic reticulum. hydroxylation of lovastatin-hydroxyacid form to 6-beta-hydroxy-lovastatin-acid form (EC 1.14.13.-, 1.14.14.1), encoded by ENSAMEG00000004376 or ENSAMEG00000026870. PMID 15998357.
- Midazolam [extracellular] <=> Midazolam [cytosol]. uptake of midazolam by enterocytes, no gene assigned. PMID 17498391.
- Midazolam [cytosol] <=> Midazolam [endoplasmic reticulum]. MDZitr, no gene assigned.
- H+ + NADPH + O2 + Midazolam => H2O + NADP+ + 1'-OH-midazolam in the endoplasmic reticulum. oxidation of midazolam to 1-OH-midazolam in hepatocytes (EC 1.14.13.-, 1.14.14.1), encoded by ENSAMEG00000004376 or ENSAMEG00000026870. PMID 8689807, 3196361, 8185679, 18256203, 17635335.
- H+ + NADPH + O2 + 1'-OH-midazolam => H2O + NADP+ + 1,4-Dihydroxy-midazolam in the endoplasmic reticulum. oxidation of 1-OH-midazolam to 1,4-Dihydroxy-midazolam in hepatocytes (EC 1.14.13.-, 1.14.14.1), encoded by ENSAMEG00000004376 or ENSAMEG00000026870. PMID 8689807, 3196361, 8185679, 18256203, 17635335.
- 1,4-Dihydroxy-midazolam [endoplasmic reticulum] <=> 1,4-Dihydroxy-midazolam [cytosol]. 14HMDZitr, no gene assigned.
- 1,4-Dihydroxy-midazolam [cytosol] <=> 1,4-Dihydroxy-midazolam [extracellular]. efflux of 1,4-Dihydroxy-midazolam into hepatic vein, no gene assigned. PMID 18256203, 7199324.
- UDP-glucuronate + 1'-OH-midazolam => H+ + UDP + 1'-OH-midazolam-glucuronide in the endoplasmic reticulum. glucuronidation of 1-OH-midazolam in enterocytes, encoded by LOC100481084. PMID 17998299.
- 1'-OH-midazolam [endoplasmic reticulum] <=> 1'-OH-midazolam [cytosol]. 1OHMDZitr, no gene assigned.
- 1'-OH-midazolam [cytosol] <=> 1'-OH-midazolam [extracellular]. efflux of 1-OH-midazolam into portal blood, no gene assigned. PMID 17498391.
- H+ + NADPH + O2 + Midazolam => H2O + NADP+ + 4-OH-midazolam in the endoplasmic reticulum. oxidation of midazolam to 4-OH-midazolam in hepatocytes (EC 1.14.13.-, 1.14.14.1), encoded by ENSAMEG00000004376 or ENSAMEG00000026870. PMID 8689807, 3196361, 8185679, 18256203, 17635335.
- H+ + NADPH + O2 + 4-OH-midazolam => H2O + NADP+ + 1,4-Dihydroxy-midazolam in the endoplasmic reticulum. oxidation of 4-OH-midazolam to 1,4-Dihydroxy-midazolam in hepatocytes (EC 1.14.13.-, 1.14.14.1), encoded by ENSAMEG00000004376 or ENSAMEG00000026870. PMID 8689807, 3196361, 8185679, 18256203, 17635335.
- UDP-glucuronate + 4-OH-midazolam => H+ + UDP + 4-OH-midazolam-glucuronide in the endoplasmic reticulum. glucuronidation of 4-OH-midazolam in enterocytes, encoded by LOC100481084. PMID 8689807, 3196361, 8185679, 18256203, 17998299.
- 4-OH-midazolam-glucuronide [endoplasmic reticulum] <=> 4-OH-midazolam-glucuronide [cytosol]. 4HMDGLUCitr, no gene assigned.
- 4-OH-midazolam-glucuronide [cytosol] <=> 4-OH-midazolam-glucuronide [extracellular]. efflux of 4-OH-midazolam-glucuronide into hepatic vein, no gene assigned. PMID 18256203, 7199324.
- 4-OH-midazolam [endoplasmic reticulum] <=> 4-OH-midazolam [cytosol]. 4OHMDZitr, no gene assigned.
- 4-OH-midazolam [cytosol] <=> 4-OH-midazolam [extracellular]. efflux of 4-OH-midazolam into hepatic vein, no gene assigned. PMID 18256203, 7199324.
- UDP-glucuronate + Midazolam => UDP + Midazolam-glucuronide in the endoplasmic reticulum. MDZGLChr, no gene assigned.
- Midazolam-glucuronide [endoplasmic reticulum] <=> Midazolam-glucuronide [cytosol]. MDZGLCitr, no gene assigned.
- Midazolam-glucuronide [cytosol] <=> Midazolam-glucuronide [extracellular]. efflux of midazolam-glucuronide into hepatic vein, no gene assigned. PMID 18256203, 7199324.
- ATP [cytosol] + H2O [cytosol] + N-desmethyl-rosuvastatin [cytosol] => ADP [cytosol] + H+ [cytosol] + Pi [cytosol] + N-desmethyl-rosuvastatin [extracellular]. efflux of N-desmethyl-rosuvastatin into bile, encoded by ABCG2.
- NADP+ + nifedipine => H+ + NADPH + Nitropyridine metabolite of nifedipine in the cytosol. oxidation of nifepine to nitropyridine metabolite in hepatocytes, no gene assigned. PMID 3203042, 12814972, 3609112.
- Nitropyridine metabolite of nifedipine [cytosol] <=> Nitropyridine metabolite of nifedipine [extracellular]. exit of nitropyridine metabolite of nifedipine into portal vein, no gene assigned. PMID 3203042.
- Nitropyridine metabolite of nifedipine [cytosol] <=> Nitropyridine metabolite of nifedipine [endoplasmic reticulum]. NFDNPYitr, no gene assigned.
- SAH + Nitropyridine metabolite of nifedipine => SAM + acid metabolite of nifedipine in the endoplasmic reticulum. demethylation of nitropyridine metabolite of nifedipine in hepatocytes, no gene assigned. PMID 3203042, 12814972, 3609112.
- H+ + NADPH + O2 + acid metabolite of nifedipine => H2O + NADP+ + hydroxy metabolite of nifedipine in the endoplasmic reticulum. oxidation of acid metabolite of nifedipine in hepatocytes (EC 1.14.13.-, 1.14.14.1), encoded by ENSAMEG00000004376 or ENSAMEG00000026870. PMID 3203042, 12814972, 3609112.
- hydroxy metabolite of nifedipine [endoplasmic reticulum] <=> hydroxy metabolite of nifedipine [cytosol]. NFDOHitr, no gene assigned.
- H+ + hydroxy metabolite of nifedipine <=> H2O + lactone form of nifedipine in the cytosol. lactonization of hydroxy metabolite of nifedipine in hepatocytes, no gene assigned. PMID 3203042, 12814972, 3609112.
- lactone form of nifedipine [cytosol] <=> lactone form of nifedipine [extracellular]. exit of lactone form of nifedipine into portal vein, no gene assigned. PMID 3203042.
- hydroxy metabolite of nifedipine [cytosol] <=> hydroxy metabolite of nifedipine [extracellular]. exit of hydroxy metabolite of nifedipine into portal vein, no gene assigned. PMID 3203042.
- acid metabolite of nifedipine [endoplasmic reticulum] <=> acid metabolite of nifedipine [cytosol]. NFDACitr, no gene assigned.
- acid metabolite of nifedipine [cytosol] <=> acid metabolite of nifedipine [extracellular]. exit of acid metabolite of nifedipine into portal vein, no gene assigned. PMID 3203042.
- ATP [cytosol] + H2O [cytosol] + pitavastatin-M3 [cytosol] => ADP [cytosol] + H+ [cytosol] + Pi [cytosol] + pitavastatin-M3 [extracellular]. efflux of pitavastatin-M3 into bile, encoded by ABCG2.
- ATP [cytosol] + H2O [cytosol] + rosuvastatin-5S-lactone [cytosol] => ADP [cytosol] + H+ [cytosol] + Pi [cytosol] + rosuvastatin-5S-lactone [extracellular]. efflux of rosuvastatin-5S-lactone into bile, encoded by ABCG2.
- 2 H2O + rosuvastatin-5S-lactone => 2 H+ + rosuvastatin in the cytosol. conversion of lactone to open acid form of rosuvastatin (EC 3.1.1.81), encoded by PON3. PMID 14693307, 11256847, 22108655, 11950779, 15801541.
- Tacrolimus [extracellular] <=> Tacrolimus [cytosol]. uptake of tacrolimus by enterocytes, no gene assigned. PMID 12676880.
- Tacrolimus [cytosol] <=> Tacrolimus [endoplasmic reticulum]. TACRitr, no gene assigned.
- H+ + NADPH + O2 + Tacrolimus => H2O + NADP+ + 12-HT or M-VI, 12-hydroxy tacrolimus in the endoplasmic reticulum. oxidation of tacrolimus in hepatocytes (EC 1.14.13.-, 1.14.14.1), encoded by ENSAMEG00000004376 or ENSAMEG00000026870. PMID 16501005, 12190331, 7536652, 1382896, 17965516.
- 12-HT or M-VI, 12-hydroxy tacrolimus [endoplasmic reticulum] <=> 12-HT or M-VI, 12-hydroxy tacrolimus [cytosol]. 12HTACRitr, no gene assigned.
- ATP [cytosol] + H2O [cytosol] + 12-HT or M-VI, 12-hydroxy tacrolimus [cytosol] => ADP [cytosol] + H+ [cytosol] + Pi [cytosol] + 12-HT or M-VI, 12-hydroxy tacrolimus [extracellular]. efflux of 12-hydroxy tacrolimus into intestinal lumen by ABC transporter, no gene assigned. PMID 12190331.
- 12-HT or M-VI, 12-hydroxy tacrolimus [cytosol] <=> 12-HT or M-VI, 12-hydroxy tacrolimus [extracellular]. exit of 12-hydroxy tacrolimus into portal blood, no gene assigned. PMID 12676880, 8732283.
- H+ + SAH + Tacrolimus => SAM + 13-O-desmethyl tacrolimus, 13-DMT or M-I in the endoplasmic reticulum. demthylation of tacrolimus to 13-O-desmethyl tacrolimus in hepatocytes, no gene assigned. PMID 16501005, 12190331, 7536652, 1382896.
- H+ + SAH + 13-O-desmethyl tacrolimus, 13-DMT or M-I => SAM + 13,31-O-Didesmethyl-tacrolimus in the endoplasmic reticulum. demethylation of 13-O-desmethyl-tacrolimus to 13,31-O-Didesmethyl-tacrolimus in hepatocytes, no gene assigned. PMID 12190331, 7536652, 17965516.
- 13,31-O-Didesmethyl-tacrolimus [endoplasmic reticulum] <=> 13,31-O-Didesmethyl-tacrolimus [cytosol]. 13HTACRitr, no gene assigned.
- ATP [cytosol] + H2O [cytosol] + 13,31-O-Didesmethyl-tacrolimus [cytosol] => ADP [cytosol] + H+ [cytosol] + Pi [cytosol] + 13,31-O-Didesmethyl-tacrolimus [extracellular]. efflux of 13,31-O-Didesmethyl-tacrolimus into bile, no gene assigned. PMID 10348790, 17965516, 12190331, 7534100.
- 13,31-O-Didesmethyl-tacrolimus [cytosol] => 13,31-O-Didesmethyl-tacrolimus [extracellular]. exit of 13,31-O-Didesmethyl-tacrolimus into hepatic vein, no gene assigned. PMID 10348790, 17965516, 12190331, 7534100.
- H+ + SAH + 13-O-desmethyl tacrolimus, 13-DMT or M-I => SAM + 13,15-O-didesmethyl tacrolimus in the endoplasmic reticulum. demthylation of 13-O-desmethyl tacrolimus to 13,15-O-didesmethyl tacrolimus in hepatocytes, no gene assigned. PMID 16501005, 12190331, 7536652, 1382896.
- 13,15-O-didesmethyl tacrolimus [endoplasmic reticulum] <=> 13,15-O-didesmethyl tacrolimus [cytosol]. 1513TACRitr, no gene assigned.
- ATP [cytosol] + H2O [cytosol] + 13,15-O-didesmethyl tacrolimus [cytosol] => ADP [cytosol] + H+ [cytosol] + Pi [cytosol] + 13,15-O-didesmethyl tacrolimus [extracellular]. efflux of 13,15-O-didesmethyl tacrolimus into intestinal lumen by ABC transporter, no gene assigned. PMID 12190331.
- 13,15-O-didesmethyl tacrolimus [cytosol] <=> 13,15-O-didesmethyl tacrolimus [extracellular]. exit of 13,15-O-didesmethyl tacrolimus into portal blood, no gene assigned. PMID 12676880, 8732283.
- 13-O-desmethyl tacrolimus, 13-DMT or M-I [endoplasmic reticulum] <=> 13-O-desmethyl tacrolimus, 13-DMT or M-I [cytosol]. 13DMTitr, no gene assigned.
- ATP [cytosol] + H2O [cytosol] + 13-O-desmethyl tacrolimus, 13-DMT or M-I [cytosol] => ADP [cytosol] + H+ [cytosol] + Pi [cytosol] + 13-O-desmethyl tacrolimus, 13-DMT or M-I [extracellular]. efflux of 13-O-desmethyl tacrolimus into intestinal lumen by ABC transporter, no gene assigned. PMID 12190331.
- 13-O-desmethyl tacrolimus, 13-DMT or M-I [cytosol] <=> 13-O-desmethyl tacrolimus, 13-DMT or M-I [extracellular]. exit of 13-O-desmethyl tacrolimus into portal blood, no gene assigned. PMID 12676880, 8732283.
- H+ + SAH + Tacrolimus => SAM + 15-DMT or M-III, 15-O-desmethyl tacrolimus in the endoplasmic reticulum. demethylation of tacrolimus to 15-O-desmethyl tacrolimus in hepatocytes, no gene assigned. PMID 16501005, 12190331, 7536652, 1382896.
- H+ + SAH + 15-DMT or M-III, 15-O-desmethyl tacrolimus => SAM + 13,15-O-didesmethyl tacrolimus in the endoplasmic reticulum. demthylation of 15-O-desmethyl tacrolimus to 13,15-O-didesmethyl tacrolimus in hepatocytes, no gene assigned. PMID 12190331, 7536652, 17965516.
- H+ + SAH + 15-DMT or M-III, 15-O-desmethyl tacrolimus => SAM + 15,31-O-Didesmethyl-tacrolimus in the endoplasmic reticulum. demethylation of 15-O-desmethyl tacrolimus to 15, 31-O-Didesmethyl-tacrolimus in hepatocytes, no gene assigned. PMID 12190331, 7536652, 17965516.
- 15,31-O-Didesmethyl-tacrolimus [endoplasmic reticulum] <=> 15,31-O-Didesmethyl-tacrolimus [cytosol]. 1531TACRitr, no gene assigned.
- ATP [cytosol] + H2O [cytosol] + 15,31-O-Didesmethyl-tacrolimus [cytosol] => ADP [cytosol] + H+ [cytosol] + Pi [cytosol] + 15,31-O-Didesmethyl-tacrolimus [extracellular]. efflux of 15, 31-O-Didesmethyl-tacrolimus into bile, no gene assigned. PMID 10348790, 17965516, 12190331, 7534100.
- 15,31-O-Didesmethyl-tacrolimus [cytosol] => 15,31-O-Didesmethyl-tacrolimus [extracellular]. exit of 15, 31-O-Didesmethyl-tacrolimus into hepatic vein, no gene assigned. PMID 10348790, 17965516, 12190331, 7534100.
- 15-DMT or M-III, 15-O-desmethyl tacrolimus [endoplasmic reticulum] <=> 15-DMT or M-III, 15-O-desmethyl tacrolimus [cytosol]. 15DMTitr, no gene assigned.
- ATP [cytosol] + H2O [cytosol] + 15-DMT or M-III, 15-O-desmethyl tacrolimus [cytosol] => ADP [cytosol] + H+ [cytosol] + Pi [cytosol] + 15-DMT or M-III, 15-O-desmethyl tacrolimus [extracellular]. efflux of 15-O-desmethyl tacrolimus into intestinal lumen by ABC transporter, no gene assigned. PMID 12190331.
- 15-DMT or M-III, 15-O-desmethyl tacrolimus [cytosol] <=> 15-DMT or M-III, 15-O-desmethyl tacrolimus [extracellular]. exit of 15-O-desmethyl tacrolimus into portal blood, no gene assigned. PMID 12676880, 8732283.
- H+ + SAH + Tacrolimus => SAM + 31-DMT or M-II, 31-O-desmethyl tacrolimus in the endoplasmic reticulum. demethylation of tacrolimus to 31-O-desmethyl tacrolimus in hepatocytes, no gene assigned. PMID 16501005, 12190331, 7536652, 1382896.
- H+ + SAH + 31-DMT or M-II, 31-O-desmethyl tacrolimus => SAM + 13,31-O-Didesmethyl-tacrolimus in the endoplasmic reticulum. demethylation of 31-O-desmethyl-tacrolimus to 13,31-O-Didesmethyl-tacrolimus in hepatocytes, no gene assigned. PMID 12190331, 7536652, 17965516.
- H+ + SAH + 31-DMT or M-II, 31-O-desmethyl tacrolimus => SAM + 15,31-O-Didesmethyl-tacrolimus in the endoplasmic reticulum. demethylation of 31-O-desmethyl tacrolimus to 15, 31-O-Didesmethyl-tacrolimus in hepatocytes, no gene assigned. PMID 12190331, 7536652, 17965516.
- 31-DMT or M-II, 31-O-desmethyl tacrolimus [endoplasmic reticulum] <=> 31-DMT or M-II, 31-O-desmethyl tacrolimus [cytosol]. 31DMTitr, no gene assigned.
- ATP [cytosol] + H2O [cytosol] + 31-DMT or M-II, 31-O-desmethyl tacrolimus [cytosol] => ADP [cytosol] + H+ [cytosol] + Pi [cytosol] + 31-DMT or M-II, 31-O-desmethyl tacrolimus [extracellular]. efflux of 31-O-desmethyl tacrolimus into intestinal lumen by ABC transporter, no gene assigned. PMID 12190331.
- 31-DMT or M-II, 31-O-desmethyl tacrolimus [cytosol] <=> 31-DMT or M-II, 31-O-desmethyl tacrolimus [extracellular]. exit of 31-O-desmethyl tacrolimus into portal blood, no gene assigned. PMID 12676880, 8732283.
- 3 H+ + O2 + 3 SAH + Tacrolimus => 3 SAM + 31-O-Desmethyl,19-Hydroxy,37, 39-Epoxy-tacrolimus in the endoplasmic reticulum. formation of epoxy derivative of tacrolimus in hepatocytes, no gene assigned. PMID 12190331, 7536652, 17965516, 16501005.
- 31-O-Desmethyl,19-Hydroxy,37, 39-Epoxy-tacrolimus [cytosol] <=> 31-O-Desmethyl,19-Hydroxy,37, 39-Epoxy-tacrolimus [endoplasmic reticulum]. EPOXTACitr, no gene assigned.
- ATP [cytosol] + H2O [cytosol] + thiomethyl-sulphoxide-acetaminophen-glucuronide [cytosol] => ADP [cytosol] + H+ [cytosol] + Pi [cytosol] + thiomethyl-sulphoxide-acetaminophen-glucuronide [extracellular]. efflux of thiomethyl-sulphoxide-acetaminophen-glucuronide into hepatic vein, no gene assigned. PMID 1026559, 11215692.
- Acetaminophen glucuronide [endoplasmic reticulum] <=> Acetaminophen glucuronide [cytosol]. ACMPGLUitr, no gene assigned.
- ATP [cytosol] + H2O [cytosol] + Acetaminophen glucuronide [cytosol] => ADP [cytosol] + H+ [cytosol] + Pi [cytosol] + Acetaminophen glucuronide [extracellular]. efflux of acetaminophen-glucuronide-conjugate from enterocytes into portal blood, encoded by ABCC3.
- ATP [cytosol] + H2O [cytosol] + Acetaminophen glucuronide [extracellular] => ADP [cytosol] + H+ [cytosol] + Pi [cytosol] + Acetaminophen glucuronide [cytosol]. uptake of acetaminophen-glucuronide-conjugate by the hepatocytes, encoded by ABCC3.
- cerivastatin-M31 [cytosol] <=> cerivastatin-M31 [endoplasmic reticulum]. CRVSM31itr, no gene assigned.
- des-isopropyl-dihydro-fluvastatin-tetranor [cytosol] <=> des-isopropyl-dihydro-fluvastatin-tetranor [endoplasmic reticulum]. FVSTETitr, no gene assigned.
- UDP-glucuronate + des-isopropyl-dihydro-fluvastatin-tetranor => H+ + UDP + des-isopropyl-dihydro-fluvastatin-tetranor-glucuronide in the endoplasmic reticulum. glucuronidation of des-isopropyl-dihydro-fluvastatin-tetranor, no gene assigned. PMID 8104114.
- des-isopropyl-dihydro-fluvastatin-tetranor-glucuronide [cytosol] <=> des-isopropyl-dihydro-fluvastatin-tetranor-glucuronide [endoplasmic reticulum]. FVSTETGLUitr, no gene assigned.
- glucuronide-conjugate of 3-methoxy-acetaminophen [cytosol] <=> glucuronide-conjugate of 3-methoxy-acetaminophen [endoplasmic reticulum]. GLC3MEACPitr, no gene assigned.
- Losartan-N1-glucuronide [cytosol] <=> Losartan-N1-glucuronide [endoplasmic reticulum]. LSTN1GLUCitr, no gene assigned.
- H2O2 [endoplasmic reticulum] <=> H2O2 [cytosol]. H2O2itr, no gene assigned.
- H2O + NAD+ + UDP-glucuronate => CO2 + NADH + udp-ribose in the cytosol. UDPRIBc, no gene assigned.
- PAPS [endoplasmic reticulum] <=> PAPS [cytosol]. PAPSitr, no gene assigned.
- ATP [cytosol] + H2O [cytosol] + 4-beta-OH-gliclazide [cytosol] => ADP [cytosol] + H+ [cytosol] + Pi [cytosol] + 4-beta-OH-gliclazide [extracellular]. excretion of 4-beta-OH-gliclazide into bile, no gene assigned. PMID 1794262.
- 4-beta-OH-gliclazide [cytosol] <=> 4-beta-OH-gliclazide [extracellular]. excretion of 4-beta-OH-gliclazide into hepatic vein, no gene assigned. PMID 8825191.
- H+ + NADPH + O2 + Gliclazide => H2O + NADP+ + 4-beta-OH-gliclazide in the endoplasmic reticulum. oxidation of gliclazide to 4-beta-OH-gliclazide in hepatocytes, no gene assigned. PMID 18204476, 1794262, 17517049, 8825191, 3984386.
- 4-beta-OH-gliclazide [endoplasmic reticulum] <=> 4-beta-OH-gliclazide [cytosol]. 4BHGLZitr, no gene assigned.
- ATP [cytosol] + H2O [cytosol] + 6-alpha-OH-gliclazide [cytosol] => ADP [cytosol] + H+ [cytosol] + Pi [cytosol] + 6-alpha-OH-gliclazide [extracellular]. excretion of 6-alpha-OH-gliclazide into bile, no gene assigned. PMID 1794262.
- 6-alpha-OH-gliclazide [cytosol] <=> 6-alpha-OH-gliclazide [extracellular]. excretion of 6-alpha-OH-gliclazide into hepatic vein, no gene assigned. PMID 8825191.
- H+ + NADPH + O2 + Gliclazide => H2O + NADP+ + 6-alpha-OH-gliclazide in the endoplasmic reticulum. oxidation of gliclazide to 6-alpha-OH-gliclazide in hepatocytes, no gene assigned. PMID 18204476, 1794262, 17517049, 8825191, 3984386.
- 6-alpha-OH-gliclazide [endoplasmic reticulum] <=> 6-alpha-OH-gliclazide [cytosol]. 6AHGLZitr, no gene assigned.
- ATP [cytosol] + H2O [cytosol] + 6-beta-OH-gliclazide [cytosol] => ADP [cytosol] + H+ [cytosol] + Pi [cytosol] + 6-beta-OH-gliclazide [extracellular]. excretion of 6-beta-OH-gliclazide into bile, no gene assigned. PMID 1794262.
- 6-beta-OH-gliclazide [cytosol] <=> 6-beta-OH-gliclazide [extracellular]. excretion of 6-beta-OH-gliclazide into hepatic vein, no gene assigned. PMID 8825191.
- ATP [cytosol] + H2O [cytosol] + 6-beta-OH-gliclazide-glucuronide [cytosol] => ADP [cytosol] + H+ [cytosol] + Pi [cytosol] + 6-beta-OH-gliclazide-glucuronide [extracellular]. excretion of 6-beta-OH-gliclazide-glucuronide into bile, no gene assigned. PMID 1794262.
- 6-beta-OH-gliclazide-glucuronide [cytosol] <=> 6-beta-OH-gliclazide-glucuronide [extracellular]. excretion of 6-beta-OH-gliclazide-glucuronide into hepatic vein, no gene assigned. PMID 8825191.
- UDP-glucuronate + 6-beta-OH-gliclazide => H+ + UDP + 6-beta-OH-gliclazide-glucuronide in the endoplasmic reticulum. glucuronidation of 6-beta-OH-gliclazide-glucuronide in hepatocytes, no gene assigned. PMID 3984386.
- 6-beta-OH-gliclazide-glucuronide [endoplasmic reticulum] <=> 6-beta-OH-gliclazide-glucuronide [cytosol]. 6BHGLZGLCitr, no gene assigned.
- H+ + NADPH + O2 + Gliclazide => H2O + NADP+ + 6-beta-OH-gliclazide in the endoplasmic reticulum. oxidation of gliclazide to 6-beta-OH-gliclazide in hepatocytes (EC 1.14.13.-, 1.14.14.1), encoded by LOC100471407 or CYP2D6. PMID 18204476, 1794262, 17517049, 8825191, 3984386.
- 6-beta-OH-gliclazide [endoplasmic reticulum] <=> 6-beta-OH-gliclazide [cytosol]. 6BHGLZitr, no gene assigned.
- ATP [cytosol] + H2O [cytosol] + 7-alpha-OH-gliclazide [cytosol] => ADP [cytosol] + H+ [cytosol] + Pi [cytosol] + 7-alpha-OH-gliclazide [extracellular]. excretion of 7-alpha-OH-gliclazide into bile, no gene assigned. PMID 1794262.
- 7-alpha-OH-gliclazide [cytosol] <=> 7-alpha-OH-gliclazide [extracellular]. excretion of 7-alpha-OH-gliclazide into hepatic vein, no gene assigned. PMID 8825191.
- H+ + NADPH + O2 + Gliclazide => H2O + NADP+ + 7-alpha-OH-gliclazide in the endoplasmic reticulum. oxidation of gliclazide to 7-alpha-OH-gliclazide in hepatocytes, no gene assigned. PMID 18204476, 1794262, 17517049, 8825191, 3984386.
- 7-alpha-OH-gliclazide [endoplasmic reticulum] <=> 7-alpha-OH-gliclazide [cytosol]. 7AHGLZitr, no gene assigned.
- ATP [cytosol] + H2O [cytosol] + 7-beta-OH-gliclazide [cytosol] => ADP [cytosol] + H+ [cytosol] + Pi [cytosol] + 7-beta-OH-gliclazide [extracellular]. excretion of 7-beta-OH-gliclazide into bile, no gene assigned. PMID 1794262.
- 7-beta-OH-gliclazide [cytosol] <=> 7-beta-OH-gliclazide [extracellular]. excretion of 7-beta-OH-gliclazide into hepatic vein, no gene assigned. PMID 8825191.
- ATP [cytosol] + H2O [cytosol] + 7-beta-OH-gliclazide-glucuronide [cytosol] => ADP [cytosol] + H+ [cytosol] + Pi [cytosol] + 7-beta-OH-gliclazide-glucuronide [extracellular]. excretion of 7-beta-OH-gliclazide-glucuronide into bile, no gene assigned. PMID 1794262.
- 7-beta-OH-gliclazide-glucuronide [cytosol] <=> 7-beta-OH-gliclazide-glucuronide [extracellular]. excretion of 7-beta-OH-gliclazide-glucuronide into hepatic vein, no gene assigned. PMID 8825191.
- UDP-glucuronate + 7-beta-OH-gliclazide => H+ + UDP + 7-beta-OH-gliclazide-glucuronide in the endoplasmic reticulum. glucuronidation of 7-beta-OH-gliclazide-glucuronide in hepatocytes, no gene assigned. PMID 3984386.
- 7-beta-OH-gliclazide-glucuronide [endoplasmic reticulum] <=> 7-beta-OH-gliclazide-glucuronide [cytosol]. 7BHGLZGLCitr, no gene assigned.
- H+ + NADPH + O2 + Gliclazide => H2O + NADP+ + 7-beta-OH-gliclazide in the endoplasmic reticulum. oxidation of gliclazide to 7-beta-OH-gliclazide in hepatocytes (EC 1.14.13.-, 1.14.14.1), encoded by LOC100471407. PMID 18204476, 1794262, 17517049, 8825191, 3984386.
- 7-beta-OH-gliclazide [endoplasmic reticulum] <=> 7-beta-OH-gliclazide [cytosol]. 7BHGLZitr, no gene assigned.
- acetaminophen-glutathione-conjugate [extracellular] <=> acetaminophen-glutathione-conjugate [cytosol]. uptake of acetaminophen-glutathione-conjugate into the enterocytes, no gene assigned. PMID 533560.
- ATP [cytosol] + H2O [cytosol] + acetaminophen-glutathione-conjugate [cytosol] => ADP [cytosol] + H+ [cytosol] + Pi [cytosol] + acetaminophen-glutathione-conjugate [extracellular]. efflux of acetaminophen-glutathione-conjugate from enterocytes into portal blood, encoded by ABCC3.
- ATP [cytosol] + H2O [cytosol] + acetaminophen-glutathione-conjugate [extracellular] => ADP [cytosol] + H+ [cytosol] + Pi [cytosol] + acetaminophen-glutathione-conjugate [cytosol]. uptake of acetaminophen-glutathione-conjugate by the hepatocytes, encoded by ABCC3.
- acetaminophen-glutathione-conjugate [cytosol] <=> acetaminophen-glutathione-conjugate [endoplasmic reticulum]. ACMPGLUTitr, no gene assigned.
- acetaminophen-glutathione-conjugate => glutamate + cysteine-conjugate-acetaminophen + glycine in the endoplasmic reticulum. ACMPGLUTTRsc, no gene assigned.
- cysteine-conjugate-acetaminophen [endoplasmic reticulum] <=> cysteine-conjugate-acetaminophen [cytosol]. CYSACMPitr, no gene assigned.
- acetyl-CoA + cysteine-conjugate-acetaminophen => CoA + H+ + acetaminophen-mercapturate-conjugate/N-acetyl-cysteine-acetaminophen in the cytosol. acetylation of cysteine-conjugate-acetaminophen in hepatocytes, no gene assigned. PMID 11215692.
- ATP [cytosol] + H2O [cytosol] + acetaminophen-mercapturate-conjugate/N-acetyl-cysteine-acetaminophen [cytosol] => ADP [cytosol] + H+ [cytosol] + Pi [cytosol] + acetaminophen-mercapturate-conjugate/N-acetyl-cysteine-acetaminophen [extracellular]. efflux of acetaminophen-mercapturate-conjugate from enterocytes into portal blood, encoded by ABCC3.
- ATP [cytosol] + H2O [cytosol] + acetaminophen-mercapturate-conjugate/N-acetyl-cysteine-acetaminophen [extracellular] => ADP [cytosol] + H+ [cytosol] + Pi [cytosol] + acetaminophen-mercapturate-conjugate/N-acetyl-cysteine-acetaminophen [cytosol]. uptake of acetaminophen-mercapturate-conjugate by the hepatocytes, encoded by ABCC3.
- ATP [cytosol] + H2O [cytosol] + cysteine-conjugate-acetaminophen [cytosol] => ADP [cytosol] + H+ [cytosol] + Pi [cytosol] + cysteine-conjugate-acetaminophen [extracellular]. efflux of cysteine-conjugate-acetaminophen into hepatic vein, no gene assigned. PMID 1026559, 11215692.
- glycine [endoplasmic reticulum] <=> glycine [cytosol]. GLYitr, no gene assigned.
- ATP [cytosol] + H2O [cytosol] + carboxy-gliclazide [cytosol] => ADP [cytosol] + H+ [cytosol] + Pi [cytosol] + carboxy-gliclazide [extracellular]. excretion of carboxy-gliclazide into bile, no gene assigned. PMID 1794262.
- carboxy-gliclazide [cytosol] <=> carboxy-gliclazide [extracellular]. excretion of carboxy-gliclazide into hepatic vein, no gene assigned. PMID 8825191.
- O2 + Methyl-hydroxy-gliclazide => H+ + H2O + carboxy-gliclazide in the endoplasmic reticulum. oxidation of methyl-hydroxy-gliclazide to carboxy-gliclazide in hepatocytes, no gene assigned. PMID 18204476, 1794262, 17517049, 8825191, 3984386.
- carboxy-gliclazide [endoplasmic reticulum] <=> carboxy-gliclazide [cytosol]. CRGLZitr, no gene assigned.
- 2 H+ + NADPH + O2 + SAH + cerivastatin-M23 => H2O2 + NADP+ + SAM + cerivastatin-M24 in the endoplasmic reticulum. demethylation of cerivastatin-M23 to M24 in hepatocytes (EC 1.14.14.1, 1.14.13.-), encoded by ENSAMEG00000004376 or ENSAMEG00000026870. PMID 10976657, 12433802, 9172950, 20739906, 9804052, 11129127.
- H2O + cerivastatin-M23-glucuronide => glucuronate + cerivastatin-M23 in the endoplasmic reticulum. beta-glucuronidase of cerivastatin-M23-glucuronide to M23 form (EC 3.2.1.31), encoded by GUSB. PMID 9172950, 11950779, 15801541.
- UDP-glucuronate + cerivastatin-M23 => H+ + UDP + cerivastatin-M23-glucuronide in the endoplasmic reticulum. glucuronidation of cerivastatin-M23 (EC 2.4.1.17), encoded by LOC100481084. PMID 9172950, 11950779, 15801541.
- SAM + cerivastatin-M23-glucuronide => glucuronate + H+ + SAH + cerivastatin-M31 in the endoplasmic reticulum. spontaneous conversion of glucuronide to cerivastatin-M31 in hepatocytes, no gene assigned. PMID 9172950, 11950779, 15801541.
- ATP [cytosol] + H2O [cytosol] + dehydro-gliclazide [cytosol] => ADP [cytosol] + H+ [cytosol] + Pi [cytosol] + dehydro-gliclazide [extracellular]. excretion of dehydro-gliclazide into bile, no gene assigned. PMID 1794262.
- dehydro-gliclazide [cytosol] <=> dehydro-gliclazide [extracellular]. excretion of dehydro-gliclazide into hepatic vein, no gene assigned. PMID 8825191.
- NADP+ + Gliclazide => H+ + NADPH + dehydro-gliclazide in the cytosol. dehydrogenation of gliclazide to dehydro-gliclazide in hepatocytes, no gene assigned. PMID 8825191.
- ATP [cytosol] + H2O [cytosol] + Gliclazide [cytosol] => ADP [cytosol] + H+ [cytosol] + Pi [cytosol] + Gliclazide [extracellular]. excretion of gliclazide into bile, no gene assigned. PMID 1794262.
- Gliclazide [extracellular] <=> Gliclazide [cytosol]. uptake of gliclazide into enterocytes, no gene assigned. PMID 18844675, 1794262.
- Gliclazide [cytosol] <=> Gliclazide [endoplasmic reticulum]. GLZitr, no gene assigned.
- H+ + NADPH + O2 + Gliclazide => H2O + NADP+ + Methyl-hydroxy-gliclazide in the endoplasmic reticulum. oxidation of gliclazide to methyl-hydroxy-gliclazide in hepatocytes (EC 1.14.13.-, 1.14.14.1), encoded by LOC100471407. PMID 18204476, 1794262, 17517049, 8825191, 3984386.
- Methyl-hydroxy-gliclazide [endoplasmic reticulum] <=> Methyl-hydroxy-gliclazide [cytosol]. MHGLZitr, no gene assigned.
- ATP [cytosol] + H2O [cytosol] + Methyl-hydroxy-gliclazide [cytosol] => ADP [cytosol] + H+ [cytosol] + Pi [cytosol] + Methyl-hydroxy-gliclazide [extracellular]. excretion of Methyl-hydroxy-gliclazide into bile, no gene assigned. PMID 1794262.
- Methyl-hydroxy-gliclazide [cytosol] <=> Methyl-hydroxy-gliclazide [extracellular]. excretion of Methyl-hydroxy-gliclazide into hepatic vein, no gene assigned. PMID 8825191.